Spermidine biosynthesis in Gibbsiella quercinecans

Class: Amine and polyamine biosynthesis. Proteins placed by automatic annotation (unreviewed entries).

Sub-pathway: spermidine from putrescine
Step 1 of 1: spermidine synthase (EC 2.5.1.16). Genes: speE (AWC35_15950, A0A250B3S3)
  S-adenosyl 3-(methylsulfanyl)propylamine + putrescine = S-methyl-5'-thioadenosine + spermidine + H(+) [RHEA:12721]
